A KEGG organism pathway
Organism: Trichoderma asperellum (Eukaryotes > Fungi > Ascomycetes > Sordariomycetes)
Projected from a reference pathway through KEGG orthologs, so not all of it need apply to this organism.

Interactions and regulation (reference wiring, genes placed by orthology)
- PAN2 binds TrAFT101_000584.
- PAB1_1 activates TrAFT101_000584 by binding.
- PAB1_1 activates TrAFT101_010026.

Genes
- TrAFT101_009931 (36608389): 6-phosphofructokinase 1 [K00850; EC 2.7.1.11]
- TrAFT101_006446 (36611224): enolase 1/2/3 [K01689; EC 4.2.1.11]
- TrAFT101_007496 (36618350): enolase 1/2/3 [K01689; EC 4.2.1.11]
- TrAFT101_003153 (36618870): non-canonical poly(A) RNA polymerase PAPD5/7 [K03514; EC 2.7.7.19]
- TrAFT101_009962 (36613787): exosome complex component RRP45 [K03678]
- TrAFT101_006911 (36618401): exosome complex component RRP4 [K03679]
- TrAFT101_000840 (36614259): molecular chaperone DnaK [K04043]
- HSP60 (36607899): chaperonin GroEL [K04077; EC 5.6.1.7]
- TrAFT101_008853 (36608253): exosome complex component CSL4 [K07573]
- TrAFT101_001328 (36607403): CCR4-NOT transcription complex subunit 4 [K10643; EC 2.3.2.27]
- TrAFT101_002156 (36614771): exosome complex component RRP41 [K11600]
- PAN2 (36613290): PAB-dependent poly(A)-specific ribonuclease subunit 2 [K12571; EC 3.1.13.4]
- TrAFT101_000584 (36610597): PAB-dependent poly(A)-specific ribonuclease subunit 3 [K12572]
- TrAFT101_006200 (36608494): CCR4-NOT transcription complex subunit 3 [K12580]
- TrAFT101_010026 (36618079): CCR4-NOT transcription complex subunit 7/8 [K12581]
- TrAFT101_001073 (36615856): m7GpppX diphosphatase [K12584; EC 3.6.1.59]
- TrAFT101_007202 (36610425): exosome complex exonuclease DIS3/RRP44 [K12585; EC 3.1.13.-]
- TrAFT101_009938 (36616389): exosome complex component RRP43 [K12586]
- MTR3 (36612304): exosome complex component MTR3 [K12587]
- TrAFT101_007378 (36615357): exosome complex component RRP42 [K12589]
- TrAFT101_007532 (36608770): exosome complex component RRP46 [K12590]
- TrAFT101_003057 (36607651): exosome complex exonuclease RRP6 [K12591; EC 3.1.13.-]
- TrAFT101_000644 (36607484): exosome complex protein LRP1 [K12592]
- TrAFT101_004813 (36608690): ATP-dependent RNA helicase DOB1 [K12598; EC 5.6.2.6]
- TrAFT101_000390 (36615742): antiviral helicase SKI2 [K12599; EC 5.6.2.6]
- TrAFT101_003191 (36613364): superkiller protein 3 [K12600]
- TrAFT101_003558 (36610572): superkiller protein 8 [K12601]
- CCR4 (36618655): CCR4-NOT transcription complex subunit 6 [K12603; EC 3.1.13.4]
- TrAFT101_002819 (36607600): CCR4-NOT transcription complex subunit 1 [K12604]
- TrAFT101_000876 (36610019): CCR4-NOT transcription complex subunit 2 [K12605]
- RCD1 (36613426): CCR4-NOT transcription complex subunit 9 [K12606]
- TrAFT101_008918 (36616230): CCR4-NOT complex subunit CAF16 [K12608]
- TrAFT101_003944 (36615626): CCR4-NOT transcriptional complex subunit CAF120 [K12609]
- TrAFT101_011191 (36617522): mRNA-decapping enzyme subunit 2 [K12613; EC 3.6.1.62]
- DHH1 (36607735): ATP-dependent RNA helicase DDX6/DHH1 [K12614; EC 5.6.2.7]
- TrAFT101_009980 (36608379): enhancer of mRNA-decapping protein 3 [K12615]
- TrAFT101_007990 (36612402): DNA topoisomerase 2-associated protein PAT1 [K12617]
- TrAFT101_008792 (36613659): 5'-3' exoribonuclease 1 [K12618; EC 3.1.13.-]
- RAT1 (90966838): 5'-3' exoribonuclease 2 [K12619; EC 3.1.13.-]
- TrAFT101_007374 (36609389): U6 snRNA-associated Sm-like protein LSm1 [K12620]
- LSM2 (36609976): U6 snRNA-associated Sm-like protein LSm2 [K12621]
- LSM3 (36609114): U6 snRNA-associated Sm-like protein LSm3 [K12622]
- LSM4 (36617789): U6 snRNA-associated Sm-like protein LSm4 [K12623]
- LSM5 (36608223): U6 snRNA-associated Sm-like protein LSm5 [K12624]
- LSM6 (36607253): U6 snRNA-associated Sm-like protein LSm6 [K12625]
- LSM7 (36607397): U6 snRNA-associated Sm-like protein LSm7 [K12626]
- TrAFT101_001662 (36617931): U6 snRNA-associated Sm-like protein LSm8 [K12627]
- PAB1_1 (90966255): polyadenylate-binding protein [K13126]

Name of this pathway: RNA degradation - Trichoderma asperellum
KEGG pathway tasp03018
Class: Genetic Information Processing > Folding, sorting and degradation
